MapMan bin: RNA processing > pre-mRNA splicing > U2-type-intron-specific major spliceosome > U2 small nuclear ribonucleoprotein particle (snRNP) > pre-mRNA splicing factor (SFPS/DRT111)
Species: Trifolium pratense
Database: MapMan bin assignment (PLAZA 5.0)
Identifier: 16.2.1.2.8
Parent bin: RNA processing > pre-mRNA splicing > U2-type-intron-specific major spliceosome > U2 small nuclear ribonucleoprotein particle (snRNP)

Genes assigned to this bin (1):
- TPR.G34068
